Carbohydrate-active enzymes of one genome, by CAZy family (locus or protein name [GenBank protein]).
Glycoside Hydrolases (GH) in 16 proteins; GlycosylTransferases (GT) in 44 proteins; Carbohydrate Esterases (CE) in 3 proteins; Carbohydrate-Binding Modules (CBM) in 5 proteins

GH1 (1): WQG_18900 [AGH39167.1]
GH3 (1): WQG_8370 [AGH38114.1]
GH13 (2): WQG_5280 [AGH37808.1]; WQG_18190 [AGH39096.1]
GH23 (3): WQG_11960 [AGH38473.1]; WQG_18830 [AGH39160.1]; WQG_22300 [AGH39507.1]
GH32 (1): WQG_19370 [AGH39214.1]
GH77 (2): WQG_5310 [AGH37811.1]; WQG_16720 [AGH38949.1]
GH102 (1): WQG_10080 [AGH38285.1]
GH103 (1): WQG_10650 [AGH38342.1]
GHnc (1): WQG_2660 [AGH37550.1]
GT2 (13): WQG_15640 [AGH38841.1]; WQG_6900 [AGH37969.1]; WQG_1850 [AGH37471.1]; WQG_7410 [AGH38020.1]; WQG_15650 [AGH38842.1]; WQG_19260 [AGH39203.1]; WQG_14670 [AGH38744.1]; WQG_6100 [AGH37889.1]; WQG_14030 [AGH38680.1]; WQG_14740 [AGH38751.1]; WQG_14880 [AGH38765.1]; WQG_16710 [AGH38948.1]; WQG_21890 (fragment) [AGH39466.1]
GT4 (1): WQG_4240 [AGH37704.1]
GT5 (1): WQG_12320 [AGH38509.1]
GT9 (6): WQG_13130 [AGH38590.1]; WQG_13150 [AGH38592.1]; WQG_14400 [AGH38717.1]; WQG_14680 [AGH38745.1]; WQG_20680 [AGH39345.1]; WQG_21060 [AGH39383.1]
GT19 (1): WQG_19420 [AGH39219.1]
GT25 (1): WQG_15670 [AGH38844.1]
GT26 (1): WQG_3560 [AGH37639.1]
GT28 (1): WQG_5550 [AGH37835.1]
GT30 (1): WQG_16000 [AGH38877.1]
GT32 (1): WQG_4780 [AGH37758.1]
GT35 (2): WQG_12660 [AGH38543.1]; WQG_5300 [AGH37810.1]
GT41 (1): WQG_22170 [AGH39494.1]
GT51 (3): WQG_9840 [AGH38261.1]; WQG_18070 [AGH39084.1]; WQG_21220 [AGH39399.1]
GT52 (1): WQG_15680 [AGH38845.1]
GT56 (1): WQG_3530 [AGH37636.1]
GT80 (1): CMP-Neu5Ac: α-2,3-sialyltransferase (BtST1;WQG_5820) [AGH37861.1]
GT102+GT103 (1): WQG_19270 [AGH39204.1]
GT107+GT107 (1): WQG_2620 [AGH37546.1]
GT119 (2): WQG_22570 [AGH39534.1]; WQG_5540 [AGH37834.1]
GT120 (1): WQG_3550 [AGH37638.1]
GT121 (1): WQG_15990 [AGH38876.1]
GT129 (1): WQG_15660 [AGH38843.1]
CE4+GH153 (1): WQG_6910 [AGH37970.1]
CE9 (1): WQG_19870 [AGH39264.1]
CE11 (1): WQG_5610 [AGH37841.1]
CBM48+GH13 (2): WQG_12290 [AGH38506.1]; WQG_12300 [AGH38507.1]
CBM50 (3): WQG_5070 [AGH37787.1]; WQG_20580 [AGH39335.1]; WQG_16040 [AGH38881.1]

Name of this entry: Bibersteinia trehalosi USDA-ARS-USMARC-192.